Glycerophospholipid metabolism in Streptococcus vaginalis
Subsystem of 2748301.3 (emmamglass/ProbioticsAndWomensHealth), a genome-scale metabolic model of Streptococcus vaginalis. It holds 7 reactions and 6 genes.
The model file names no subsystems; reactions are grouped by the subsystem or pathway that their identifiers have in BiGG, VMH, KEGG or MetaCyc, so a group may be only a fragment of its pathway.
Gene identifiers with a prefix, such as sans:DK43_09335, appear to be sequence matches in KEGG and can belong to other species.

1. Glycerophosphodiester phosphodiesterase (Glycerophosphoethanolamine), EC 3.1.4.2, 3.1.4.46
   Glycerophosphoethanolamine + H2O -> Glycerol-3-phosphate + Aminoethanol + H+  (cytosol)
   Genes: sans:DK43_09335

2. 1.1.1.8-RXN, EC 1.1.1.94
   NAD + Glycerol-3-phosphate <-> NADH + H+ + Glycerone-phosphate  (cytosol)
   Genes: spei:EHW89_08005

3. Glycerol-3-Phosphate Dehydrogenase (Nad(P)+)-(Nadp), EC 1.1.1.94
   NADP + Glycerol-3-phosphate <-> NADPH + H+ + Glycerone-phosphate  (cytosol)
   Genes: spei:EHW89_08005

4. CDPdiacylglycerol:sn-glycerol-3-phosphate 3-phosphatidyltransferase, EC 2.7.8.5
   CDP-diacylglycerol + Glycerol-3-phosphate <-> Phosphatidylglycerophosphate + CMP + H+  (cytosol)
   Genes: spei:EHW89_09250 or hru:Halru_2656

5. Sn-Glycero-3-Phosphocholine Glycerophosphohydrolase, EC 3.1.4.2, 3.1.4.46
   Glycerophosphocholine + H2O -> Choline + H+ + Glycerol-3-phosphate  (cytosol)
   Genes: sans:DK43_09335

6. cardiolipin synthase, EC 2.7.8.-
   2 Phosphatidylglycerol <-> Cardiolipin + Glycerol  (cytosol)
   Genes: sang:SAIN_1738

7. CTP:phosphatidate cytidyltransferase, EC 2.7.7.41
   CTP + 1,2-diacyl-sn-glycerol 3-phosphate <-> PPi + CDP-diacylglycerol  (cytosol)
   Genes: sang:SAIN_0208

Genes: sans:DK43_09335, sang:SAIN_1738, spei:EHW89_08005, spei:EHW89_09250, hru:Halru_2656, sang:SAIN_0208